Xenobiotics metabolism in Camelus dromedarius
Subsystem of 9838 (GEMsforTrophicLevels), a genome-scale metabolic model of Camelus dromedarius. It holds 142 reactions and 64 genes.

reaction | equation | compartment | EC | gene rule | PMID
HMR_6992 | benzo[a]pyrene + H+ + NADPH + O2 → benzo[a]pyrene-9,10-oxide + H2O + NADP+ | cytosol | 1.14.14.1 | LOC105087262 or LOC105103641 or ENSCDRG00005010591 | -
HMR_6997 | benzo[a]pyrene-9,10-oxide → 9-hydroxybenzo[a]pyrene | cytosol | - | - | -
HMR_7000 | 9-hydroxybenzo[a]pyrene + H+ + NADPH + O2 → 9-hydroxybenzo[a]pyrene-4,5-oxide + H2O + NADP+ | cytosol | 1.14.14.1 | LOC105087262 or LOC105103641 or ENSCDRG00005010591 | -
Microsomal Epoxide Hydrolase | benzo[a]pyrene-9,10-oxide + H2O → 2 H+ + Benzo[A]Pyrene-9,10-Diol | cytosol | 3.3.2.9 | EPHX2 | -
HMR_6993 | benzo[a]pyrene + H+ + NADPH + O2 → benzo[a]pyrene-7,8-oxide + H2O + NADP+ | cytosol | 1.14.14.1 | LOC105087262 or LOC105103641 or ENSCDRG00005010591 | -
HMR_6996 | benzo[a]pyrene-7,8-oxide + H2O ⇌ benzo[a]pyrene-7,8-diol | cytosol | 3.3.2.9 | EPHX1 | -
HMR_6998 | benzo[a]pyrene-7,8-diol + GSH + H+ → 7,8-dihydro-7-hydroxy-8-S-glutathionyl-benzo[a]pyrene + H2O | cytosol | 2.5.1.18 | MGST2 or GSTM3 or LOC105085651 or ENSCDRG00005002386 or MGST3 or GSTK1 or LOC105095002 or GSTO1 or LOC105099546 or LOC105099535 or MGST1 | -
HMR_6999 | benzo[a]pyrene-7,8-diol + H+ + NADPH + O2 → benzo[a]pyrene-7,8-dihydrodiol-9,10-oxide + H2O + NADP+ | cytosol | 1.14.14.1 | LOC105087262 or LOC105103641 or ENSCDRG00005010591 | -
HMR_6994 | benzo[a]pyrene + H+ + NADPH + O2 → benzo[a]pyrene-4,5-oxide + H2O + NADP+ | cytosol | 1.14.14.1 | LOC105087262 or LOC105103641 or ENSCDRG00005010591 | -
HMR_6995 | 4,5-dihydro-4-hydroxy-5-S-glutathionyl-benzo[a]pyrene ⇌ benzo[a]pyrene-4,5-oxide + GSH + H+ | cytosol | 2.5.1.18 | MGST2 or GSTM3 or LOC105085651 or ENSCDRG00005002386 or MGST3 or GSTK1 or LOC105095002 or GSTO1 or LOC105099546 or LOC105099535 or MGST1 | -
Microsomal Epoxide Hydrolase | benzo[a]pyrene-4,5-oxide + H2O → 2 H+ + Benzo[A]Pyrene-4,5-Diol | cytosol | 3.3.2.9 | EPHX2 | -
HMR_7003 | (1R,2S)-naphthalene 1,2-oxide + GSH → (1R)-hydroxy-(2R)-glutathionyl-1,2-dihydronaphthalene + H+ | cytosol | 2.5.1.18 | MGST2 or GSTM3 or LOC105085651 or ENSCDRG00005002386 or MGST3 or GSTK1 or LOC105095002 or GSTO1 or LOC105099546 or LOC105099535 or MGST1 | -
HMR_7013 | (1S,2R)-naphthalene 1,2-oxide + GSH → (1S)-hydroxy-(2S)-glutathionyl-1,2-dihydronaphthalene + H+ | cytosol | 2.5.1.18 | MGST2 or GSTM3 or LOC105085651 or ENSCDRG00005002386 or MGST3 or GSTK1 or LOC105095002 or GSTO1 or LOC105099546 or LOC105099535 or MGST1 | -
HMR_7022 | aflatoxin B1-exo-8,9-epoxide + GSH + H+ → aflatoxin B1-exo-8,9-epoxide-GSH | cytosol | 2.5.1.18 | MGST2 or GSTM3 or LOC105085651 or ENSCDRG00005002386 or MGST3 or GSTK1 or LOC105095002 or GSTO1 or LOC105099546 or LOC105099535 or MGST1 | -
HMR_7029 | GSH + trichloroethene → hydrochloride + S-(1,2-dichlorovinyl)glutathione | cytosol | 2.5.1.18 | MGST2 or GSTM3 or LOC105085651 or ENSCDRG00005002386 or MGST3 or GSTK1 or LOC105095002 or GSTO1 or LOC105099546 or LOC105099535 or MGST1 | -
HMR_7041 | bromobenzene-3,4-oxide + GSH + H+ → 3,4-dihydro-3-hydroxy-4-S-glutathionyl bromobenzene | cytosol | 2.5.1.18 | MGST2 or GSTM3 or LOC105085651 or ENSCDRG00005002386 or MGST3 or GSTK1 or LOC105095002 or GSTO1 or LOC105099546 or LOC105099535 or MGST1 | -
HMR_7050 | bromobenzene-2,3-oxide + GSH + H+ → 2,3-dihydro-2-S-glutathionyl-3-hydroxy bromobenzene | cytosol | 2.5.1.18 | MGST2 or GSTM3 or LOC105085651 or ENSCDRG00005002386 or MGST3 or GSTK1 or LOC105095002 or GSTO1 or LOC105099546 or LOC105099535 or MGST1 | -
HMR_7079 | 1-nitronaphthalene-5,6-oxide + GSH + H+ → 1-nitro-5-hydroxy-6-glutathionyl-5,6-dihydronaphthalene | cytosol | 2.5.1.18 | MGST2 or GSTM3 or LOC105085651 or ENSCDRG00005002386 or MGST3 or GSTK1 or LOC105095002 or GSTO1 or LOC105099546 or LOC105099535 or MGST1 | -
HMR_7080 | 1-nitronaphthalene-5,6-oxide + GSH + H+ → 1-nitro-5-glutathionyl-6-hydroxy-5,6-dihydronaphthalene | cytosol | 2.5.1.18 | MGST2 or GSTM3 or LOC105085651 or ENSCDRG00005002386 or MGST3 or GSTK1 or LOC105095002 or GSTO1 or LOC105099546 or LOC105099535 or MGST1 | -
HMR_7083 | 1-nitronaphthalene-7,8-oxide + GSH + H+ → 1-nitro-7-hydroxy-8-glutathionyl-7,8-dihydronaphthalene | cytosol | 2.5.1.18 | MGST2 or GSTM3 or LOC105085651 or ENSCDRG00005002386 or MGST3 or GSTK1 or LOC105095002 or GSTO1 or LOC105099546 or LOC105099535 or MGST1 | -
HMR_7084 | 1-nitronaphthalene-7,8-oxide + GSH + H+ → 1-nitro-7-glutathionyl-8-hydroxy-7,8-dihydronaphthalene | cytosol | 2.5.1.18 | MGST2 or GSTM3 or LOC105085651 or ENSCDRG00005002386 or MGST3 or GSTK1 or LOC105095002 or GSTO1 or LOC105099546 or LOC105099535 or MGST1 | -
HMR_7089 | 2,2-dichloroacetaldehyde + GSH + H+ → S-(2,2-dichloro-1-hydroxy)ethyl glutathione | cytosol | 2.5.1.18 | MGST2 or GSTM3 or LOC105085651 or ENSCDRG00005002386 or MGST3 or GSTK1 or LOC105095002 or GSTO1 or LOC105099546 or LOC105099535 or MGST1 | -
HMR_7092 | 1,1-dichloroethylene epoxide + GSH → 2-(S-glutathionyl)acetyl chloride + hydrochloride | cytosol | 2.5.1.18 | MGST2 or GSTM3 or LOC105085651 or ENSCDRG00005002386 or MGST3 or GSTK1 or LOC105095002 or GSTO1 or LOC105099546 or LOC105099535 or MGST1 | -
HMR_7093 | 2-(S-glutathionyl)acetyl chloride + GSH → 2-(S-glutathionyl)acetyl glutathione + hydrochloride | cytosol | 2.5.1.18 | MGST2 or GSTM3 or LOC105085651 or ENSCDRG00005002386 or MGST3 or GSTK1 or LOC105095002 or GSTO1 or LOC105099546 or LOC105099535 or MGST1 | -
HMR_7095 | 2-(S-glutathionyl)acetyl glutathione + H2O → 2-S-glutathionyl acetate + GSH | cytosol | - | - | -
HMR_7097 | chloroacetyl chloride + GSH → hydrochloride + S-(2-chloroacetyl)glutathione | cytosol | 2.5.1.18 | MGST2 or GSTM3 or LOC105085651 or ENSCDRG00005002386 or MGST3 or GSTK1 or LOC105095002 or GSTO1 or LOC105099546 or LOC105099535 or MGST1 | -
HMR_7100 | 2-bromoacetaldehyde + GSH → 2 H+ + hydrobromic acid + S-(formylmethyl)glutathione | cytosol | 2.5.1.18 | MGST2 or GSTM3 or LOC105085651 or ENSCDRG00005002386 or MGST3 or GSTK1 or LOC105095002 or GSTO1 or LOC105099546 or LOC105099535 or MGST1 | -
HMR_7106 | 3 H+ + S-(formylmethyl)glutathione → S-(2-hydroxyethyl)glutathione | cytosol | - | - | -
HMR_7103 | 1,2-dibromoethane + GSH → glutathione episulfonium ion + 2 H+ + 2 hydrobromic acid | cytosol | - | MGST2 or GSTM3 or LOC105085651 or ENSCDRG00005002386 or MGST3 or GSTK1 or LOC105095002 or GSTO1 or LOC105099546 or LOC105099535 or MGST1 | -
HMR_7104 | glutathione episulfonium ion + H2O → S-(2-hydroxyethyl)glutathione | cytosol | - | - | -
HMR_7094 | 2-(S-glutathionyl)acetyl chloride + H2O → 2-S-glutathionyl acetate + chloride + H+ | cytosol | - | - | -
HMR_6535 | H2O + hypochlorite ⇌ chloride + H+ + H2O2 | cytosol | 1.11.1.7 | PRDX6 or PXDN or EPX or LPO | 10753880
HMR_7001 | H+ + NADPH + naphthalene + O2 → (1R,2S)-naphthalene 1,2-oxide + H2O + NADP+ | cytosol | 1.14.14.1 | LOC105087262 or LOC105103641 or ENSCDRG00005010591 | -
HMR_7004 | (1R,2S)-naphthalene 1,2-oxide + H2O → 1,2-dihydronaphthalene-1,2-diol | cytosol | 3.3.2.9 | EPHX1 | -
HMR_7005 | 1,2-dihydronaphthalene-1,2-diol + NADP+ → H+ + NADPH + naphthalene-1,2-diol | cytosol | 1.3.1.20 | DHDH | -
HMR_7006 | naphthalene-1,2-diol → 1,2-naphthoquinone + 2 H+ | cytosol | - | - | -
HMR_7007 | 1,2-dihydronaphthalene-1,2-diol + H+ + NADPH + O2 → 1,2-dihydroxy-3,4-epoxy-1,2,3,4-tetrahydronaphthalene + H2O + NADP+ | cytosol | - | - | -
HMR_7008 | (1R,2S)-naphthalene 1,2-oxide → 1-naphthol | cytosol | - | - | -
HMR_7009 | 1-naphthol + H+ + NADPH + O2 → 1,4-dihydroxynaphthalene + H2O + NADP+ | cytosol | - | - | -
HMR_7010 | 1,4-dihydroxynaphthalene → 1,4-naphthoquinone + 2 H+ | cytosol | - | - | -
HMR_7011 | (1R,2S)-naphthalene 1,2-oxide → 2-naphthol | cytosol | - | - | -
HMR_7012 | 2-naphthol + H+ + NADPH + O2 → H2O + NADP+ + naphthalene-1,2-diol | cytosol | - | - | -
HMR_7002 | H+ + NADPH + naphthalene + O2 → (1S,2R)-naphthalene 1,2-oxide + H2O + NADP+ | cytosol | 1.14.14.1 | LOC105087262 or LOC105103641 or ENSCDRG00005010591 | -
HMR_7014 | (1S,2R)-naphthalene 1,2-oxide + H2O → 1,2-dihydronaphthalene-1,2-diol | cytosol | 3.3.2.9 | EPHX1 | -
HMR_7015 | (1S,2R)-naphthalene 1,2-oxide → 1-naphthol | cytosol | - | - | -
HMR_7016 | (1S,2R)-naphthalene 1,2-oxide → 2-naphthol | cytosol | - | - | -
HMR_7017 | aflatoxin B1 + H+ + NADPH + O2 → aflatoxin Q1 + H2O + NADP+ | cytosol | 1.14.14.1 | LOC105087262 or LOC105103641 or ENSCDRG00005010591 | -
HMR_7018 | aflatoxin B1 + H+ + NADPH + O2 → aflatoxin M1 + H2O + NADP+ | cytosol | 1.14.14.1 | LOC105087261 | -
HMR_7019 | aflatoxin M1 + H+ + NADPH + O2 ⇌ aflatoxin M1-8,9-epoxide + H2O + NADP+ | cytosol | 1.14.14.1 | LOC105087262 or LOC105103641 or ENSCDRG00005010591 | -
HMR_7020 | aflatoxin B1 + H+ + NADPH + O2 → aflatoxin B1-endo-8,9-epoxide + H2O + NADP+ | cytosol | 1.14.14.1 | LOC105087261 | -
HMR_7021 | aflatoxin B1 + H+ + NADPH + O2 → aflatoxin B1-exo-8,9-epoxide + H2O + NADP+ | cytosol | 1.14.14.1 | LOC105087262 or LOC105103641 or ENSCDRG00005010591 | -
HMR_7023 | aflatoxin B1-exo-8,9-epoxide + H2O → aflatoxin B1 diol | cytosol | 3.3.2.9 | EPHX1 | -
HMR_7024 | aflatoxin B1 diol → aflatoxin B1 dialdehyde + H+ | cytosol | - | - | -
HMR_7030 | H+ + NADPH + O2 + trichloroethene → H2O + NADP+ + TAG epoxide | cytosol | 1.14.14.1 | LOC105087262 or LOC105103641 or ENSCDRG00005010591 | -
HMR_7031 | TAG epoxide → dichloroacetyl chloride | cytosol | - | - | -
HMR_7032 | dichloroacetyl chloride + 2 NADPH + O2 → chloride + dichloroacetate + H2O + 2 NADP+ | cytosol | - | - | -
HMR_7033 | H+ + NADPH + O2 + trichloroethene → chloral + H2O + NADP+ | cytosol | 1.14.14.1 | LOC105087262 or LOC105103641 or ENSCDRG00005010591 | -
HMR_7034 | chloral + H2O → chloral hydrate | cytosol | - | - | -
HMR_7035 | chloral hydrate + NAD+ → 2 H+ + NADH + trichloroacetate | cytosol | 1.2.1.5 | ALDH3B1 or ENSCDRG00005009823 or ALDH3A1 or ALDH1A3 | -
HMR_7037 | NADPH + trichloroacetate → chloride + dichloroacetate + NADP+ | cytosol | - | - | -
HMR_7038 | chloral hydrate + H+ + NADH → H2O + NAD+ + trichloroethanol | cytosol | 1.1.1.1 | LOC105089541 or ADH4 or ADH5 or LOC105089543 or ADHFE1 | -
HMR_7036 | H+ + 2 NADPH + 2 O2 + trichloroethanol → 3 H2O + 2 NADP+ + trichloroacetate | cytosol | 1.14.14.1 | LOC105087262 or LOC105103641 or ENSCDRG00005010591 | -
HMR_7039 | trichloroethanol + UDP-glucuronate → H+ + trichloroethanol glucuronide + UDP | cytosol | 2.4.1.17 | LOC105086999 or LOC105105244 or LOC105090959 | -
HMR_7040 | bromobenzene + H+ + NADPH + O2 → bromobenzene-3,4-oxide + H2O + NADP+ | cytosol | 1.14.14.1 | LOC105087262 or LOC105103641 or ENSCDRG00005010591 | -
HMR_7042 | bromobenzene-3,4-oxide + H2O → bromobenzene-3,4-dihydrodiol | cytosol | 3.3.2.9 | EPHX1 | -
HMR_7047 | bromobenzene-3,4-dihydrodiol → 4-bromocatechol + 2 H+ | cytosol | - | - | -
HMR_7046 | 4-bromocatechol → 4-bromo-3,5-cyclohexadiene-1,2-dione + 2 H+ | cytosol | - | - | -
HMR_7043 | bromobenzene-3,4-oxide → 4-bromophenol | cytosol | - | - | -
HMR_7044 | 4-bromophenol + H+ + NADPH + O2 → 4-bromophenol-2,3-epoxide + H2O + NADP+ | cytosol | 1.14.14.1 | LOC105096474 | -
HMR_7045 | 4-bromophenol-2,3-epoxide → 4-bromocatechol | cytosol | - | - | -
HMR_7048 | bromobenzene + H+ + NADPH + O2 ⇌ bromobenzene-2,3-oxide + H2O + NADP+ | cytosol | 1.14.14.1 | LOC105087262 or LOC105103641 or ENSCDRG00005010591 | -
HMR_7049 | 2-bromophenol ⇌ bromobenzene-2,3-oxide | cytosol | - | - | -
HMR_7051 | bromobenzene-2,3-oxide + H2O → bromobenzene-2,3-dihydrodiol | cytosol | 3.3.2.9 | EPHX1 | -
HMR_7052 | 7,12-dimethylbenz[a]anthracene + H+ + NADPH + O2 → 1a,11b-dihydro-4,9-dimethylbenz[a]anthra[3,4-b]oxirene + H2O + NADP+ | cytosol | 1.14.14.1 | LOC105103641 | -
HMR_7055 | 1a,11b-dihydro-4,9-dimethylbenz[a]anthra[3,4-b]oxirene + H2O → trans-3,4-dihydro-3,4-dihydroxy-7,12-dimethylbenz[a]anthracene | cytosol | 3.3.2.9 | EPHX1 | -
HMR_7056 | H+ + NADPH + O2 + trans-3,4-dihydro-3,4-dihydroxy-7,12-dimethylbenz[a]anthracene → (1aalpha,2beta,3alpha,11calpha)-1a,2,3,11c-tetrahydro-6,11-dimethylbenzo[6,7]phenanthro[3,4-b]oxirene-2,3-diol + H2O + NADP+ | cytosol | 1.14.14.1 | LOC105087262 or LOC105103641 or ENSCDRG00005010591 | -
HMR_7053 | 7,12-dimethylbenz[a]anthracene + H+ + NADPH + O2 → 7-hydroxymethyl-12-methylbenz[a]anthracene + H2O + NADP+ | cytosol | 1.14.14.1 | LOC105087262 or LOC105103641 or ENSCDRG00005010591 | -
HMR_7057 | 7-hydroxymethyl-12-methylbenz[a]anthracene + PAPS → 7-hydroxymethyl-12-methylbenz[a]anthracene sulfate + PAP | cytosol | 2.8.2.14 | SULT2A1 | -
HMR_7054 | 7,12-dimethylbenz[a]anthracene + H+ + NADPH + O2 → 7,12-dimethylbenz[a]anthracene 5,6-oxide + H2O + NADP+ | cytosol | 1.14.14.1 | LOC105087262 or LOC105103641 or ENSCDRG00005010591 | -
HMR_7058 | 7,12-dimethylbenz[a]anthracene 5,6-oxide + H2O → trans-5,6-dihydro-5,6-dihydroxy-7,12-dimethylbenz[a]anthracene | cytosol | 3.3.2.9 | EPHX1 | -
HMR_7059 | 4-(n-nitrosomethylamino)-1-(3-pyridyl)-1-butanone + H+ + NADPH → 4-(methylnitrosamino)-1-(3-pyridyl)-1-butanol + NADP+ | cytosol | 1.1.1.146, 1.1.1.184, 1.3.1.20 | DHDH or LOC105089844 or ENSCDRG00005003078 or CBR3 or HSD11B1 | -
HMR_7063 | 4-(methylnitrosamino)-1-(3-pyridyl)-1-butanol + H+ + NADPH + O2 → 1-(methylnitrosoamino)-4-(3-pyridinyl)-1,4-butanediol + H2O + NADP+ | cytosol | - | ENSCDRG00005013573 | -
HMR_7073 | 1-(methylnitrosoamino)-4-(3-pyridinyl)-1,4-butanediol → 5-(3-pyridyl)-2-hydroxytetrahydrofuran + N-nitrosomethanamine | cytosol | - | - | -
HMR_7074 | 5-(3-pyridyl)-2-hydroxytetrahydrofuran + NADPH + O2 → gamma-hydroxy-3-pyridinebutanoate + H2O + NADP+ | cytosol | - | - | -
HMR_7064 | 4-(methylnitrosamino)-1-(3-pyridyl)-1-butanol + H+ + NADPH + O2 → alpha-[3-[(hydroxymethyl)nitrosoamino]propyl]-3-pyridinemethanol + H2O + NADP+ | cytosol | - | ENSCDRG00005013573 | -
HMR_7077 | alpha-[3-[(hydroxymethyl)nitrosoamino]propyl]-3-pyridinemethanol → alpha-[3-(nitrosoamino)propyl]-3-pyridinemethanol + formaldehyde | cytosol | - | - | -
HMR_7075 | alpha-[3-(nitrosoamino)propyl]-3-pyridinemethanol → 1-(3-pyridinyl)-1,4-butanediol + nitrogen | cytosol | - | - | -
HMR_7076 | 1-(3-pyridinyl)-1,4-butanediol + NADPH + O2 → gamma-hydroxy-3-pyridinebutanoate + 2 H+ + H2O + NADP+ | cytosol | - | - | -
HMR_7065 | 4-(methylnitrosamino)-1-(3-pyridyl)-1-butanol + UDP-glucuronate → 4-(methylnitrosamino)-1-(3-pyridyl)-1-butanol glucuronide + UDP | cytosol | 2.4.1.17 | LOC105086999 or LOC105105244 or LOC105090959 | -
HMR_7066 | 4-(methylnitrosamino)-1-(3-pyridyl)-1-butanol + UDP-glucuronate → NNAL-N-glucuronide + UDP | cytosol | 2.4.1.17 | LOC105086999 or LOC105105244 or LOC105090959 | -
HMR_7067 | 4-(methylnitrosamino)-1-(3-pyridyl)-1-butanol + H+ + NADPH + O2 → 4-(methylnitrosamino)-1-(3-pyridyl-N-oxide)-1-butanol + H2O + NADP+ | cytosol | - | - | -
HMR_7060 | 4-(n-nitrosomethylamino)-1-(3-pyridyl)-1-butanone + H+ + NADPH + O2 → 4-[(hydroxymethyl)nitrosoamino]-1-(3-pyridinyl)-1-butanone + H2O + NADP+ | cytosol | 1.14.14.1 | LOC105087262 or LOC105103641 or ENSCDRG00005010591 | -
HMR_7068 | 4-[(hydroxymethyl)nitrosoamino]-1-(3-pyridinyl)-1-butanone → 4-(nitrosoamino)-1-(3-pyridinyl)-1-butanone + formaldehyde | cytosol | - | - | -
HMR_7069 | 4-(nitrosoamino)-1-(3-pyridinyl)-1-butanone → 4-hydroxy-1-(3-pyridinyl)-1-butanone + nitrogen | cytosol | - | - | -
HMR_7070 | 4-hydroxy-1-(3-pyridinyl)-1-butanone + NADPH + O2 → 3-succinoylpyridine + H+ + H2O + NADP+ | cytosol | - | - | -
HMR_7061 | 4-(n-nitrosomethylamino)-1-(3-pyridyl)-1-butanone + H+ + NADPH + O2 → 4-hydroxy-4-(methylnitrosoamino)-1-(3-pyridinyl)-1-butanone + H2O + NADP+ | cytosol | 1.14.14.1 | LOC105096474 or LOC105091879 or ENSCDRG00005013573 | -
HMR_7071 | 4-hydroxy-4-(methylnitrosoamino)-1-(3-pyridinyl)-1-butanone → 4-oxo-1-(3-pyridyl)-1-butanone + N-nitrosomethanamine | cytosol | - | - | -
HMR_7072 | 4-oxo-1-(3-pyridyl)-1-butanone + H+ + NADPH + O2 → 3-succinoylpyridine + H2O + NADP+ | cytosol | - | - | -
HMR_7062 | 4-(n-nitrosomethylamino)-1-(3-pyridyl)-1-butanone + H+ + NADPH + O2 → 4-(methylnitrosamino)-1-(1-oxido-3-pyridinyl)-1-butanone + H2O + NADP+ | cytosol | - | - | -
HMR_7078 | 1-nitronaphthalene + 2 H+ + NADPH + O2 → 1-nitronaphthalene-5,6-oxide + H2O + NADP+ | cytosol | 1.14.14.1 | LOC105087262 or LOC105103641 or ENSCDRG00005010591 | -
HMR_7081 | 1-nitronaphthalene-5,6-oxide + H2O → 1-nitro-5,6-dihydroxy-dihydronaphthalene | cytosol | 3.3.2.9 | EPHX1 | -
HMR_7082 | 1-nitronaphthalene + 2 H+ + NADPH + O2 → 1-nitronaphthalene-7,8-oxide + H2O + NADP+ | cytosol | 1.14.14.1 | LOC105087262 or LOC105103641 or ENSCDRG00005010591 | -
HMR_7085 | 1-nitronaphthalene + 3 H+ → 1-nitrosonaphthalene + H2O | cytosol | - | - | -
HMR_7086 | 1-nitrosonaphthalene + 2 H+ → N-hydroxy-1-aminonaphthalene | cytosol | - | - | -
HMR_7087 | 2 H+ + N-hydroxy-1-aminonaphthalene → 1-naphthylamine + H2O | cytosol | - | - | -
HMR_7088 | 1,1-dichloroethylene + H+ + NADPH + O2 → 2,2-dichloroacetaldehyde + H2O + NADP+ | cytosol | 1.14.14.1 | LOC105087262 or LOC105103641 or ENSCDRG00005010591 | -
HMR_7090 | 2,2-dichloroacetaldehyde + H2O → 2,2-dichloro-1,1-ethanediol | cytosol | - | - | -
HMR_7091 | 1,1-dichloroethylene + H+ + NADPH + O2 → 1,1-dichloroethylene epoxide + H2O + NADP+ | cytosol | 1.14.14.1 | LOC105087262 or LOC105103641 or ENSCDRG00005010591 | -
HMR_7096 | 1,1-dichloroethylene + H+ + NADPH + O2 → chloroacetyl chloride + H2O + NADP+ | cytosol | 1.14.14.1 | LOC105087262 or LOC105103641 or ENSCDRG00005010591 | -
HMR_7098 | chloroacetyl chloride + H2O → chloride + chloroacetic acid + 2 H+ | cytosol | - | - | -
HMR_7099 | 1,2-dibromoethane + NADPH + O2 → 2-bromoacetaldehyde + H2O + hydrobromic acid + NADP+ | cytosol | 1.14.14.1 | LOC105096474 | -
HMR_7688 | PAPS + PNP → 4-nitrophenyl-sulfate + H+ + PAP | cytosol | 2.8.2.1 | LOC105088330 or LOC135319284 | -
HMR_8034 | H+ + NADPH + O2 + PNP → 4-nitrocatechol + H2O + NADP+ | cytosol | 1.14.13.- | LOC105096474 | -
HMR_8040 | coumarin + H+ + NADPH + O2 → H2O + NADP+ + umbelliferone | cytosol | 1.14.14.1 | ENSCDRG00005013573 | -
HMR_8055 | H+ + NADPH + nifedipine + O2 → H2O + hydroxy-nifedipine + NADP+ | cytosol | 1.14.13.32 | ENSCDRG00005010591 | -
HMR_6536 | H+ + hypochlorite + nitrite ⇌ H2O + nitryl-chloride | cytosol | 1.11.1.7 | PRDX6 or PXDN or EPX or LPO | 9450756
HMR_9569 | 4-nitrophenyl-phosphate + H2O → Pi + PNP | extracellular | 3.1.3.1, 3.1.3.2, 3.1.3.41 | ACP3 or ACP2 or ENSCDRG00005007357 or LOC105096311 or PXYLP1 or ALDH3B1 or ALPL or ACP6 or ACP5 or ALDH1A3 | 11797369, 1730777, 388794
Unspecific Monooxygenase | benzo[a]pyrene + H+ + NADPH + O2 → H2O + NADP+ + Benzo[A]Pyrene-2,3-Oxide | cytosol | 1.14.14.1 | - | -
Microsomal Epoxide Hydrolase | H2O + Benzo[A]Pyrene-2,3-Oxide → Benzo[A]Pyrene-2,3-Diol | cytosol | 3.3.2.9 | EPHX2 | -
Unspecific Monooxygenase | H+ + NADPH + O2 + benzo[a]pyrene → H2O + NADP+ + Benzo[A]Pyrene-2,3-Oxide | endoplasmic reticulum | 1.14.14.1 | LOC105096474 or LOC105091879 or LOC105087261 or LOC105087262 or LOC105103641 or ENSCDRG00005010591 or ENSCDRG00005013510 or ENSCDRG00005013573 or ENSCDRG00005014670 or LOC105093363 or ENSCDRG00005014805 or ENSCDRG00005015188 or ENSCDRG00005018180 or ENSCDRG00005018244 or LOC105086637 or ENSCDRG00005018413 or ENSCDRG00005019322 or ENSCDRG00005021579 or ENSCDRG00005021586 | -
Microsomal Epoxide Hydrolase | H2O + Benzo[A]Pyrene-2,3-Oxide → Benzo[A]Pyrene-2,3-Diol | endoplasmic reticulum | 3.3.2.9 | EPHX1 | -
Microsomal Epoxide Hydrolase | H2O + Benzo[A]Pyrene-2,3-Oxide → Benzo[A]Pyrene-2,3-Diol | peroxisome | 3.3.2.9 | EPHX2 | -
Microsomal Epoxide Hydrolase | H2O + benzo[a]pyrene-4,5-oxide → 2 H+ + Benzo[A]Pyrene-4,5-Diol | endoplasmic reticulum | 3.3.2.9 | EPHX1 | -
Microsomal Epoxide Hydrolase | H2O + benzo[a]pyrene-4,5-oxide → 2 H+ + Benzo[A]Pyrene-4,5-Diol | peroxisome | 3.3.2.9 | EPHX2 | -
Microsomal Epoxide Hydrolase | H2O + benzo[a]pyrene-9,10-oxide → 2 H+ + Benzo[A]Pyrene-9,10-Diol | endoplasmic reticulum | 3.3.2.9 | EPHX1 | -
Microsomal Epoxide Hydrolase | H2O + benzo[a]pyrene-9,10-oxide → 2 H+ + Benzo[A]Pyrene-9,10-Diol | peroxisome | 3.3.2.9 | EPHX2 | -
Unspecific Monooxygenase | 7,12-dimethylbenz[a]anthracene + H+ + NADPH + O2 → H2O + NADP+ + 7,12-Dimethylbenz[A]Anthracene-3,4-Oxide | cytosol | 1.14.14.1 | - | -
Microsomal Epoxide Hydrolase | H2O + 7,12-Dimethylbenz[A]Anthracene-3,4-Oxide → 7,12-Dimethylbenz[A]Anthracene-3,4-Diol | cytosol | 3.3.2.9 | EPHX2 | -
Unspecific Monooxygenase | H+ + NADPH + O2 + 7,12-Dimethylbenz[A]Anthracene-3,4-Diol → H2O + NADP+ + 7,12-Dimethylbenz[A]Anthracene-3,4-Diol-1,2-Epoxide | cytosol | 1.14.14.1 | - | -
Unspecific Monooxygenase | H+ + NADPH + O2 + 7,12-dimethylbenz[a]anthracene → H2O + NADP+ + 7,12-Dimethylbenz[A]Anthracene-3,4-Oxide | endoplasmic reticulum | 1.14.14.1 | LOC105096474 or LOC105091879 or LOC105087261 or LOC105087262 or LOC105103641 or ENSCDRG00005010591 or ENSCDRG00005013510 or ENSCDRG00005013573 or ENSCDRG00005014670 or LOC105093363 or ENSCDRG00005014805 or ENSCDRG00005015188 or ENSCDRG00005018180 or ENSCDRG00005018244 or LOC105086637 or ENSCDRG00005018413 or ENSCDRG00005019322 or ENSCDRG00005021579 or ENSCDRG00005021586 | -
Microsomal Epoxide Hydrolase | H2O + 7,12-Dimethylbenz[A]Anthracene-3,4-Oxide → 7,12-Dimethylbenz[A]Anthracene-3,4-Diol | endoplasmic reticulum | 3.3.2.9 | EPHX1 | -
Unspecific Monooxygenase | H+ + NADPH + O2 + 7,12-Dimethylbenz[A]Anthracene-3,4-Diol → H2O + NADP+ + 7,12-Dimethylbenz[A]Anthracene-3,4-Diol-1,2-Epoxide | endoplasmic reticulum | 1.14.14.1 | LOC105096474 or LOC105091879 or LOC105087261 or LOC105087262 or LOC105103641 or ENSCDRG00005010591 or ENSCDRG00005013510 or ENSCDRG00005013573 or ENSCDRG00005014670 or LOC105093363 or ENSCDRG00005014805 or ENSCDRG00005015188 or ENSCDRG00005018180 or ENSCDRG00005018244 or LOC105086637 or ENSCDRG00005018413 or ENSCDRG00005019322 or ENSCDRG00005021579 or ENSCDRG00005021586 | -
Microsomal Epoxide Hydrolase | H2O + 7,12-Dimethylbenz[A]Anthracene-3,4-Oxide → 7,12-Dimethylbenz[A]Anthracene-3,4-Diol | peroxisome | 3.3.2.9 | EPHX2 | -
Unspecific Monooxygenase | H+ + NADPH + O2 + Dibenzo[A,L]Pyrene → H2O + NADP+ + Dibenzo[A,L]Pyrene-11,12-Epoxide | cytosol | 1.14.14.1 | - | -
Microsomal Epoxide Hydrolase | H2O + Dibenzo[A,L]Pyrene-11,12-Epoxide → Dibenzo[A,L]Pyrene-11,12-Diol | cytosol | 3.3.2.9 | EPHX2 | -
Unspecific Monooxygenase | NADPH + O2 + Dibenzo[A,L]Pyrene-11,12-Diol → H+ + H2O + NADP+ + Dibenzo[A,L]Pyrene-11,12-Diol-13,14-Epoxide | cytosol | 1.14.14.1 | - | -
Unspecific Monooxygenase | H+ + NADPH + O2 + Dibenzo[A,L]Pyrene → H2O + NADP+ + Dibenzo[A,L]Pyrene-11,12-Epoxide | endoplasmic reticulum | 1.14.14.1 | LOC105096474 or LOC105091879 or LOC105087261 or LOC105087262 or LOC105103641 or ENSCDRG00005010591 or ENSCDRG00005013510 or ENSCDRG00005013573 or ENSCDRG00005014670 or LOC105093363 or ENSCDRG00005014805 or ENSCDRG00005015188 or ENSCDRG00005018180 or ENSCDRG00005018244 or LOC105086637 or ENSCDRG00005018413 or ENSCDRG00005019322 or ENSCDRG00005021579 or ENSCDRG00005021586 | -
Microsomal Epoxide Hydrolase | H2O + Dibenzo[A,L]Pyrene-11,12-Epoxide → Dibenzo[A,L]Pyrene-11,12-Diol | endoplasmic reticulum | 3.3.2.9 | EPHX1 | -
Unspecific Monooxygenase | NADPH + O2 + Dibenzo[A,L]Pyrene-11,12-Diol → H+ + H2O + NADP+ + Dibenzo[A,L]Pyrene-11,12-Diol-13,14-Epoxide | endoplasmic reticulum | 1.14.14.1 | LOC105096474 or LOC105091879 or LOC105087261 or LOC105087262 or LOC105103641 or ENSCDRG00005010591 or ENSCDRG00005013510 or ENSCDRG00005013573 or ENSCDRG00005014670 or LOC105093363 or ENSCDRG00005014805 or ENSCDRG00005015188 or ENSCDRG00005018180 or ENSCDRG00005018244 or LOC105086637 or ENSCDRG00005018413 or ENSCDRG00005019322 or ENSCDRG00005021579 or ENSCDRG00005021586 | -
Microsomal Epoxide Hydrolase | H2O + Dibenzo[A,L]Pyrene-11,12-Epoxide → Dibenzo[A,L]Pyrene-11,12-Diol | peroxisome | 3.3.2.9 | EPHX2 | -
Boundary reactions, extracellular, both ways: lovastatin-hydroxyacid form; pitavastatin-M13.

Genes: LOC105087262, LOC105103641, ENSCDRG00005010591, MGST2, GSTM3, LOC105085651, ENSCDRG00005002386, MGST3, GSTK1, LOC105095002, GSTO1, LOC105099546, LOC105099535, MGST1, EPHX1, DHDH, LOC105087261, ALDH3B1, ENSCDRG00005009823, ALDH3A1, ALDH1A3, LOC105089541, ADH4, ADH5, LOC105089543, ADHFE1, LOC105086999, LOC105105244, LOC105090959, LOC105096474, SULT2A1, LOC105089844, ENSCDRG00005003078, CBR3, HSD11B1, LOC105091879, ENSCDRG00005013573, LOC105088330, LOC135319284, PRDX6, PXDN, EPX, LPO, ACP3, ACP2, ENSCDRG00005007357, LOC105096311, PXYLP1, ALPL, ACP6, ACP5, ENSCDRG00005013510, ENSCDRG00005014670, LOC105093363, ENSCDRG00005014805, ENSCDRG00005015188, ENSCDRG00005018180, ENSCDRG00005018244, LOC105086637, ENSCDRG00005018413, ENSCDRG00005019322, ENSCDRG00005021579, ENSCDRG00005021586, EPHX2